One subsystem of KBase model GCF_000011205.1, a genome-scale metabolic model of Sulfurisphaera tokodaii str. 7: 5 reactions and 2 genes.
The model file names no subsystems; reactions are grouped by the subsystem or pathway that their identifiers have in BiGG, VMH, KEGG or MetaCyc, so a group may be only a fragment of its pathway.

1. thiazole phosphate synthesis
   ATP + L-Tyrosine + L-Cysteine + 1-deoxy-D-xylulose5-phosphate -> H2O + CO2 + PPi + AMP + L-Alanine + 2 H+ + 4-Methyl-5--2-phosphoethyl-thiazole + 4-Hydroxy-benzylalcohol  (cytosol)
   Genes: STK_RS11835

2. Cobalt-precorrin-2 C(20)-methyltransferase, EC 2.1.1.151
   S-Adenosyl-L-methionine + 2 H+ + Cobalt-precorrin 2 <-> S-Adenosyl-homocysteine + Cobalt-precorrin 3  (cytosol)
   Genes: STK_RS10155

3. 4-amino-2-methyl-5-phosphomethylpyrimidine synthetase
   H2O + NAD + AIR -> NADH + 2 Formate + 4 H+ + 4-Amino-5-phosphomethyl-2-methylpyrimidine  (cytosol)

4. protoporphyrinogen oxidase (anaerobic), EC 1.3.3.4
   3 Fumarate + ProtoporphyrinogenIX -> 3 Succinate + Protoporphyrin  (cytosol)

5. S-adenosylmethione:2-demethylmenaquinone methyltransferase
   S-Adenosyl-L-methionine + 2-Demethylmenaquinone 8 -> S-Adenosyl-homocysteine + H+ + Menaquinone 8  (cytosol)

Genes: STK_RS11835, STK_RS10155

Subsystem: Cofactor and Prosthetic Group Biosynthesis